# Cobalamin transport and metabolism - Cutibacterium modestum
KEGG pathway prl04980
Organism: Cutibacterium modestum (Prokaryotes > Bacteria > Actinomycetota > Cutibacterium)
Genes are placed on KEGG's reference pathway by orthology. The organism may not use every step.
Class: Organismal Systems > Digestive system

Interactions and regulation (reference wiring, genes placed by orthology)
  Key: -> activation, -| inhibition, => induced expression, =| repressed expression, --- binding, -+- dissociation, ..> indirect effect, -/- lost interaction, ... state change.
  BCB70_02825 [MMAB] -> Cob(II)alamin (binding/association)
  Cobamide coenzyme -> BCB70_11695 [MUT]/BCB70_11700 [MUT]
  Cobamide coenzyme --- BCB70_11705 [MMAA]
  BCB70_11705 [MMAA] --- BCB70_11695 [MUT]/BCB70_11700 [MUT]

Genes
  BCB70_02825: ATP:cob(I)alamin adenosyltransferase [K00798; EC 2.5.1.17]
  BCB70_11705: ATPase/protein kinase [K07588; EC 3.6.5.-]
  BCB70_11695: methylmalonyl-CoA mutase small subunit [K01847; EC 5.4.99.2]
  BCB70_11700: methylmalonyl-CoA mutase [K01847; EC 5.4.99.2]
  BCB70_02595: homocysteine methyltransferase [K00548; EC 2.1.1.13]
  BCB70_02605: methionine synthase [K00548; EC 2.1.1.13]
